Organism: Salicibibacter kimchii NKC1-1, genome GCF_003336365.1 (Bacilli); 7 of 12 orthologous groups of one pathway present.

- MenH, 2-succinyl-6-hydroxy-2,4-cyclohexadiene-1-carboxylate synthase (COG0596; EC 4.2.99.20): DT065_RS02640 (WP_114370616.1, 277 aa), DT065_RS06160 (WP_114371707.1, 304 aa), DT065_RS10565 (WP_114373187.1, 259 aa), DT065_RS14525 (WP_227002625.1, 260 aa), DT065_RS14915 (WP_114374721.1, 277 aa)
  5-enolpyruvoyl-6-hydroxy-2-succinyl-cyclohex-3-ene-1-carboxylate = (1R,6R)-6-hydroxy-2-succinyl-cyclohexa-2,4-diene-1-carboxylate + pyruvate
- MenE/FadK, O-succinylbenzoic acid-CoA ligase (COG0318; EC 6.2.1.26): DT065_RS03370 (WP_114370885.1, 537 aa), DT065_RS03530 (WP_114370927.1, 520 aa), DT065_RS04010 (WP_160112391.1, 509 aa), DT065_RS04405 (WP_114371234.1, 549 aa), DT065_RS04445 (WP_114371247.1, 545 aa), DT065_RS04465 (WP_114371254.1, 532 aa), DT065_RS04485 (WP_114371260.1, 577 aa), DT065_RS04525 (WP_114371274.1, 544 aa), DT065_RS04580 (WP_114371293.1, 540 aa), DT065_RS04590 (WP_160112408.1, 109 aa), DT065_RS04610 (WP_114371305.1, 571 aa), DT065_RS04650 (WP_114376066.1, 500 aa), DT065_RS04765 (WP_227002731.1, 520 aa), DT065_RS05650 (WP_114371601.1, 533 aa), DT065_RS07215 (WP_114372081.1, 570 aa), DT065_RS13200 (WP_114374162.1, 511 aa), DT065_RS14955 (WP_114374736.1, 530 aa)
  2-succinylbenzoate + ATP + CoA = 2-succinylbenzoyl-CoA + AMP + diphosphate
- FadM, 1,4-dihydroxy-2-naphthoyl-CoA hydrolase (COG0824; EC 3.1.2.28): DT065_RS02655 (WP_114370618.1, 144 aa), DT065_RS04475 (WP_114371258.1, 158 aa), DT065_RS13560 (WP_114374286.1, 135 aa), DT065_RS16695 (WP_227002646.1, 158 aa)
  1,4-dihydroxy-2-naphthoyl-CoA + H2O = 1,4-dihydroxy-2-naphthoate + CoA + H(+)
- MenA, 1,4-dihydroxy-2-naphthoate polyprenyltransferase (COG1575; EC 2.5.1.74): DT065_RS09205 (WP_114372734.1, 308 aa)
  an all-trans-polyprenyl diphosphate + 1,4-dihydroxy-2-naphthoate + H(+) = a 2-demethylmenaquinol + CO2 + diphosphate
- MqnA, Chorismate dehydratase (COG1427; EC 4.2.1.151): DT065_RS01855 (WP_114370362.1, 285 aa)
  chorismate = 3-[(1-carboxyvinyl)-oxy]benzoate + H2O
- MtnN, Futalosine hydrolase (COG0775; EC 3.2.2.26): DT065_RS00010 (WP_114369758.1, 233 aa), DT065_RS15480 (WP_114374915.1, 214 aa)
  futalosine + H2O = dehypoxanthine futalosine + hypoxanthine
- MqnD, 1,4-dihydroxy-6-naphtoate synthase (COG2107; EC 4.1.-.-): DT065_RS15485 (WP_114374917.1, 280 aa)
Not found in this genome: MenF (COG1169), MenD (COG1165), MenC (COG1441), MenB (COG0447), Add (COG1816)

Pathway or system: Menaquinone biosynthesis.
